Organism: Pseudomonas azotoformans. Proteins placed by automatic annotation (unreviewed entries).

Sub-pathway: D-ribose 5-phosphate from D-ribulose 5-phosphate (non-oxidative stage)
Step 1 of 1: ribose-5-phosphate isomerase (EC 5.3.1.6). Genes: rpiA (BLL37_12200, A0A1V2JJW0)
  aldehydo-D-ribose 5-phosphate = D-ribulose 5-phosphate [RHEA:14657]

Sub-pathway: D-glyceraldehyde 3-phosphate and beta-D-fructose 6-phosphate from D-ribose 5-phosphate and D-xylulose 5-phosphate (non-oxidative stage)
Step 2 of 3: transaldolase (EC 2.2.1.2). Genes: tal (BLL37_05965, A0A1V2JEN7)
  D-sedoheptulose 7-phosphate + D-glyceraldehyde 3-phosphate = D-erythrose 4-phosphate + beta-D-fructose 6-phosphate [RHEA:17053]

Sub-pathway: D-ribulose 5-phosphate from D-glucose 6-phosphate (oxidative stage)
Step 1 of 3: glucose-6-phosphate dehydrogenase (NADP(+)) (EC 1.1.1.49); glucose-6-phosphate dehydrogenase [NAD(P)(+)] (EC 1.1.1.363). Genes: zwf (BLL37_30675, A0A1V2J416), zwf (BLL37_01800, A0A1V2JS01)
  D-glucose 6-phosphate + NADP(+) = 6-phospho-D-glucono-1,5-lactone + NADPH + H(+) [RHEA:15841]
Step 2 of 3: 6-phosphogluconolactonase (EC 3.1.1.31). Genes: pgl (BLL37_01805, A0A1V2JSH6)
  6-phospho-D-glucono-1,5-lactone + H2O = 6-phospho-D-gluconate + H(+) [RHEA:12556]

Not placed at a step:
Other members. Genes: BLL37_30670 (A0A1V2J3L8)

Pathway: pentose phosphate pathway (carbohydrate degradation) in Pseudomonas azotoformans.
